A KEGG organism pathway
Organism: Arcanobacterium buesumense (Prokaryotes > Bacteria > Actinomycetota > Arcanobacterium)
Genes are placed on KEGG's reference pathway by orthology. The organism may not use every step.

## Reaction sequence 1
(1) ADP => dADP. dADP + Thioredoxin disulfide + H2O <=> Thioredoxin + ADP (R02017, EC 1.17.4.1). Catalysed by ribonucleoside-diphosphate reductase alpha chain: nrdE (HC352_00570); ribonucleoside-diphosphate reductase beta chain: nrdF (HC352_00580).
(2) dADP => dATP. ATP + dADP <=> ADP + dATP (R01137, EC 2.7.4.6). Catalysed by nucleoside-diphosphate kinase: ndk (HC352_02760).
(3) New starting compound: GDP => dGDP. dGDP + Thioredoxin disulfide + H2O <=> GDP + Thioredoxin (R02019, EC 1.17.4.1). Catalysed by ribonucleoside-diphosphate reductase alpha chain: nrdE; ribonucleoside-diphosphate reductase beta chain: nrdF.
(4) dGDP => dGTP. ATP + dGDP <=> ADP + dGTP (R01857, EC 2.7.4.6). Catalysed by nucleoside-diphosphate kinase: ndk.
(5) New starting compound: CDP => dCDP. dCDP + Thioredoxin disulfide + H2O <=> Thioredoxin + CDP (R02024, EC 1.17.4.1). Catalysed by ribonucleoside-diphosphate reductase alpha chain: nrdE; ribonucleoside-diphosphate reductase beta chain: nrdF.
(6) dCDP <=> dCTP. ATP + dCDP <=> ADP + dCTP (R02326, EC 2.7.4.6). Catalysed by nucleoside-diphosphate kinase: ndk.
(7) New starting compound: UDP => dUDP. dUDP + Thioredoxin disulfide + H2O <=> Thioredoxin + UDP (R02018, EC 1.17.4.1). Catalysed by ribonucleoside-diphosphate reductase alpha chain: nrdE; ribonucleoside-diphosphate reductase beta chain: nrdF.
(8) dUDP <=> dUTP. ATP + dUDP <=> ADP + dUTP (R02331, EC 2.7.4.6). Catalysed by nucleoside-diphosphate kinase: ndk.

## Reaction sequence 2
(1) L-Glutamine => Carbamoyl phosphate. 2 ATP + L-Glutamine + HCO3- + H2O <=> 2 ADP + Orthophosphate + L-Glutamate + Carbamoyl phosphate (R00575, EC 6.3.5.5). Catalysed by carbamoyl-phosphate synthase large subunit: carB (HC352_04980).
(2) Carbamoyl phosphate => N-Carbamoyl-L-aspartate. Carbamoyl phosphate + L-Aspartate <=> Orthophosphate + N-Carbamoyl-L-aspartate (R01397, EC 2.1.3.2). Catalysed by aspartate carbamoyltransferase catalytic subunit: pyrB (HC352_04955).
(3) N-Carbamoyl-L-aspartate <=> (S)-Dihydroorotate. (S)-Dihydroorotate + H2O <=> N-Carbamoyl-L-aspartate (R01993, EC 3.5.2.3). Catalysed by dihydroorotase: HC352_04985.
(4) (S)-Dihydroorotate <=> Orotate. (S)-Dihydroorotate + NAD+ <=> Orotate + H+ + NADH (R01869, EC 1.3.1.14). Catalysed by dihydroorotate dehydrogenase electron transfer subunit: HC352_04975; dihydroorotate dehydrogenase (NAD+) catalytic subunit: HC352_04970.
(5) Orotate + 5-Phospho-alpha-D-ribose 1-diphosphate <=> Orotidine 5'-phosphate. Orotidine 5'-phosphate + Diphosphate <=> Orotate + 5-Phospho-alpha-D-ribose 1-diphosphate (R01870, EC 2.4.2.10). Catalysed by orotate phosphoribosyltransferase: HC352_04960.
(6) Orotidine 5'-phosphate => UMP. Orotidine 5'-phosphate <=> UMP + CO2 (R00965, EC 4.1.1.23). Catalysed by orotidine-5'-phosphate decarboxylase: pyrF (HC352_04965).

## Reaction sequence 3 (genes listed for only part of it)
(1) UDP => dUDP. Reaction R02018 (nrdE, nrdF), as in step 7 of reaction sequence 1.
(2) dUDP <=> dUTP. Reaction R02331 (ndk), as in step 8 of reaction sequence 1.
(3) dUTP => dUMP. Reaction R02100. No gene is listed for this step.
(4) dUMP => dTMP. dUMP + 5,10-Methylenetetrahydrofolate <=> Dihydrofolate + dTMP (R02101, EC 2.1.1.45). Catalysed by thymidylate synthase: HC352_02100.
(5) dTMP => dTDP. ATP + dTMP <=> ADP + dTDP (R02094, EC 2.7.4.9). Catalysed by dTMP kinase: HC352_08415.
(6) dTDP <=> dTTP. ATP + dTDP <=> ADP + dTTP (R02093, EC 2.7.4.6). Catalysed by nucleoside-diphosphate kinase: ndk.

## Reaction sequence 4 (genes listed for only part of it)
(1) UMP <=> UDP. ATP + UMP <=> ADP + UDP (R00158, EC 2.7.4.22). Catalysed by uridylate kinase: HC352_02910.
(2) UDP <=> UTP. ATP + UDP <=> ADP + UTP (R00156, EC 2.7.4.6). Catalysed by nucleoside-diphosphate kinase: ndk.
(3) UTP => CTP. Reaction R00571 or R00573. No gene is listed for this step.
(4) CTP <=> CDP. ATP + CDP <=> ADP + CTP (R00570, EC 2.7.4.6). Catalysed by nucleoside-diphosphate kinase: ndk.

## Further reactions
Uracil => UMP. UMP + Diphosphate <=> Uracil + 5-Phospho-alpha-D-ribose 1-diphosphate (R00966, EC 2.4.2.9). Catalysed by uracil phosphoribosyltransferase: upp (HC352_08600).
UMP => Uridine. UMP + H2O <=> Uridine + Orthophosphate (R00963, EC 3.1.3.5). Catalysed by 5'-nucleotidase: HC352_01170, HC352_06035; 5'-nucleotidase: HC352_06290.
Uridine => UMP. ATP + Uridine <=> ADP + UMP (R00964, EC 2.7.1.48). Catalysed by uridine kinase: udk (HC352_07220).
Uridine => UMP. UTP + Uridine <=> UDP + UMP (R00967). Catalysed by uridine kinase: udk.
Uridine => UMP. GTP + Uridine <=> GDP + UMP (R00968, EC 2.7.1.48). Catalysed by uridine kinase: udk.
Uridine => UMP. ITP + Uridine <=> IDP + UMP (R00970). Catalysed by uridine kinase: udk.
Uridine => Uracil. Uridine + H2O <=> Uracil + D-Ribose (R01080, EC 3.2.2.3). Catalysed by inosine/uridine nucleosidase: HC352_07725.
Uridine => UMP. dGTP + Uridine <=> dGDP + UMP (R01880). Catalysed by uridine kinase: udk.
Uridine => UMP. dTTP + Uridine <=> dTDP + UMP (R02097). Catalysed by uridine kinase: udk.
Uridine => UMP. dCTP + Uridine <=> dCDP + UMP (R02327). Catalysed by uridine kinase: udk.
Uridine => UMP. dUTP + Uridine <=> dUDP + UMP (R02332). Catalysed by uridine kinase: udk.
dUMP => dUDP. ATP + dUMP <=> ADP + dUDP (R02098, EC 2.7.4.9). Catalysed by dTMP kinase: HC352_08415.
dUMP => Deoxyuridine. dUMP + H2O <=> Deoxyuridine + Orthophosphate (R02102, EC 3.1.3.5). Catalysed by 5'-nucleotidase: HC352_01170, HC352_06035; 5'-nucleotidase: HC352_06290.
Deoxyuridine => dUMP. ATP + Deoxyuridine <=> ADP + dUMP (R02099, EC 2.7.1.21). Catalysed by thymidine kinase: HC352_03665.
Deoxyuridine <=> Uracil. Deoxyuridine + Orthophosphate <=> Uracil + 2-Deoxy-D-ribose 1-phosphate (R02484, EC 2.4.2.4). Catalysed by thymidine phosphorylase: HC352_06535.
dTMP => Thymidine. dTMP + H2O <=> Thymidine + Orthophosphate (R01569, EC 3.1.3.5). Catalysed by 5'-nucleotidase: HC352_01170, HC352_06035; 5'-nucleotidase: HC352_06290.
Thymidine => dTMP. ATP + Thymidine <=> ADP + dTMP (R01567, EC 2.7.1.21). Catalysed by thymidine kinase: HC352_03665.
Thymidine <=> Thymine + 2-Deoxy-D-ribose 1-phosphate. Thymidine + Orthophosphate <=> Thymine + 2-Deoxy-D-ribose 1-phosphate (R01570, EC 2.4.2.4). Catalysed by thymidine phosphorylase: HC352_06535.
dTTP => dTMP. dTTP + H2O <=> dTMP + Diphosphate (R11323, EC 3.6.1.-). Catalysed by nucleoside triphosphate pyrophosphatase: HC352_07385.
UTP => UMP. UTP + H2O <=> UMP + Diphosphate (R00662, EC 3.6.1.-). Catalysed by nucleoside triphosphate pyrophosphatase: HC352_07385.
UTP => dUTP. UTP + Formate <=> dUTP + CO2 + H2O (R11635, EC 1.1.98.6). Catalysed by ribonucleoside-triphosphate reductase (formate): HC352_08435.
CTP => CMP. CTP + H2O <=> CMP + Diphosphate (R00515, EC 3.6.1.-). Catalysed by nucleoside triphosphate pyrophosphatase: HC352_07385.
Cytidine => CMP. ATP + Cytidine <=> ADP + CMP (R00513, EC 2.7.1.48). Catalysed by uridine kinase: udk.
CMP => Cytidine. CMP + H2O <=> Cytidine + Orthophosphate (R00511, EC 3.1.3.5). Catalysed by 5'-nucleotidase: HC352_01170, HC352_06035; 5'-nucleotidase: HC352_06290.
Cytidine => CMP. UTP + Cytidine <=> UDP + CMP (R00516). Catalysed by uridine kinase: udk.
CMP <=> CDP. ATP + CMP <=> ADP + CDP (R00512, EC 2.7.4.25). Catalysed by CMP/dCMP kinase: cmk (HC352_04170).
dCMP => Deoxycytidine. dCMP + H2O <=> Deoxycytidine + Orthophosphate (R01664, EC 3.1.3.5). Catalysed by 5'-nucleotidase: HC352_01170, HC352_06035; 5'-nucleotidase: HC352_06290.
dCMP <=> dCDP. ATP + dCMP <=> ADP + dCDP (R01665, EC 2.7.4.25). Catalysed by CMP/dCMP kinase: cmk.
2'-Deoxy-5-hydroxymethylcytidine-5'-diphosphate => 2'-Deoxy-5-hydroxymethylcytidine-5'-triphosphate. 2'-Deoxy-5-hydroxymethylcytidine-5'-diphosphate + ATP <=> 2'-Deoxy-5-hydroxymethylcytidine-5'-triphosphate + ADP (R00139, EC 2.7.4.6). Catalysed by nucleoside-diphosphate kinase: ndk.
Deoxycytidine => Deoxyuridine. Deoxycytidine + H2O <=> Deoxyuridine + Ammonia (R02485, EC 3.5.4.5). Catalysed by cytidine deaminase: HC352_06540.
dCTP => dUTP. dCTP + H2O <=> dUTP + Ammonia (R02325, EC 3.5.4.13). Catalysed by dCTP deaminase: HC352_00730.
Cytidine => CMP. GTP + Cytidine <=> GDP + CMP (R00517, EC 2.7.1.48). Catalysed by uridine kinase: udk.
Cytidine => CMP. dATP + Cytidine <=> dADP + CMP (R01548). Catalysed by uridine kinase: udk.
Cytidine => Uridine. Cytidine + H2O <=> Uridine + Ammonia (R01878, EC 3.5.4.5). Catalysed by cytidine deaminase: HC352_06540.
Cytidine => CMP. dGTP + Cytidine <=> dGDP + CMP (R02091). Catalysed by uridine kinase: udk.
Cytidine => CMP. dCTP + Cytidine <=> dCDP + CMP (R02371). Catalysed by uridine kinase: udk.
Cytidine => CMP. dUTP + Cytidine <=> dUDP + CMP (R02372). Catalysed by uridine kinase: udk.
CTP => dCTP. CTP + Formate <=> dCTP + CO2 + H2O (R11636, EC 1.1.98.6). Catalysed by ribonucleoside-triphosphate reductase (formate): HC352_08435.

## Compounds on the reference map, across all species
UDP; DNA; RNA; CMP; CTP; L-Glutamine; UTP; Urea; beta-Alanine; UMP; Uracil; CDP; 5-Phospho-alpha-D-ribose 1-diphosphate; Carbamoyl phosphate; Thymine; Thymidine; 3-Oxopropanoate; dCMP; Orotate; Uridine; (S)-Dihydroorotate; dTDP; dTMP; dUMP; Cytosine; Malonate; 5,6-Dihydrouracil; N-Carbamoyl-L-aspartate; dCTP; dTTP; dUTP; Cytidine; Deoxyuridine; 2-Deoxy-D-ribose 1-phosphate; dCDP; Barbiturate; Deoxycytidine; 3',5'-Cyclic CMP; 3-Hydroxypropanoate; Orotidine 5'-phosphate; Pseudouridine 5'-phosphate; (R)-3-Amino-2-methylpropanoate; dUDP; 3'-UMP; Carbamate; Pseudouridine; Methylmalonate; 2',3'-Cyclic CMP; 2',3'-Cyclic UMP; 5-Methylcytosine; 3-Ureidopropionate; 5-Hydroxymethyldeoxycytidylate; 5-Methylbarbiturate; 3'-CMP; P1,P4-Bis(5'-uridyl) tetraphosphate; 2'-Deoxy-5-hydroxymethylcytidine-5'-diphosphate; 2'-Deoxy-5-hydroxymethylcytidine-5'-triphosphate; 3-Oxo-3-ureidopropanoate; (Z)-3-Ureidoacrylate peracid; (Z)-3-Peroxyaminoacrylate; Aminoacrylate; Ureidoacrylate; 3-Oxo-3-ureidoisobutyrate; (R)-5,6-Dihydrothymine; (R)-3-Ureidoisobutyrate; 3',5'-Cyclic UMP

Name of this pathway: Pyrimidine metabolism - Arcanobacterium buesumense
KEGG pathway arca00240
Class: Metabolism > Nucleotide metabolism

## Modules complete in this genome
Deoxyribonucleotide biosynthesis, ADP/GDP/CDP/UDP => dATP/dGTP/dCTP/dUTP (M00053)

## Related pathways
Pentose phosphate pathway; Arginine biosynthesis; Alanine, aspartate and glutamate metabolism; Valine, leucine and isoleucine degradation; beta-Alanine metabolism
